Pathway: ABC transporters - Candidatus Promineifilum breve
KEGG pathway pbf02010
Organism: Candidatus Promineifilum breve (Prokaryotes > Bacteria > Chloroflexota > Promineifilum)
The steps and any description are KEGG's general ones. This genome's genes are matched to them by orthology.
Class: Environmental Information Processing > Membrane transport

The ATP-binding cassette (ABC) transporters form one of the largest known protein families, and are widespread in bacteria, archaea, and eukaryotes. They couple ATP hydrolysis to active transport of a wide variety of substrates such as ions, sugars, lipids, sterols, peptides, proteins, and drugs. The structure of a prokaryotic ABC transporter usually consists of three components; typically two integral membrane proteins each having six transmembrane segments, two peripheral proteins that bind and hydrolyze ATP, and a periplasmic (or lipoprotein) substrate-binding protein. Many of the genes for the three components form operons as in fact observed in many bacterial and archaeal genomes. On the other hand, in a typical eukaryotic ABC transporter, the membrane spanning protein and the ATP-binding protein are fused, forming a multi-domain protein with the membrane-spanning domain (MSD) and the nucleotide-binding domain (NBD).

Interactions and regulation (reference wiring, genes placed by orthology)
Orthophosphate is linked to the complex of pstB + pstA/CFX0092_B0019 [pstA] + pstC/CFX0092_B0018 [pstC] + pstS/CFX0092_B0017 [pstS] (relation type not given).
Tungstate is linked to the complex of pstB + CFX0092_A2272 [tupB] + CFX0092_A2273 [tupA] (relation type not given).
Orthophosphoric monoester is linked to the complex of phnC + CFX0092_A3031 [phnE] + CFX0092_A3033 [phnD]/CFX0092_A2706 [phnD] (relation type not given).
Lipopolysaccharide is linked to the complex of CFX0092_A0910 [wzt]/CFX0092_A2293 [wzt] + CFX0092_A1047 [wzm]/CFX0092_A2291 [wzm] (relation type not given).
Sodium cation is linked to the complex of natA + CFX0092_A2521 [natB] (relation type not given).
Spermidine/Putrescine is linked to the complex of potA + CFX0092_A2085 [potB] + potI + CFX0092_A2083 [potD] (relation type not given).
Thiamine is linked to the complex of potG + CFX0092_A3424 [thiP] + tbpA (relation type not given).
Molybdate is linked to the complex of CFX0092_A1174 [modB] + CFX0092_A1175 [modA] (relation type not given).
L-Amino acid is linked to the complex of aapP + CFX0092_A2528 [aapM] + CFX0092_A2529 [aapQ] + aapJ (relation type not given).
Heme is linked to the complex of ccmA + CFX0092_A1570 [ccmB] + CFX0092_A1571 [ccmC] (relation type not given).
Maltose/Maltodextrin is linked to ycjV (relation type not given).
Galactose oligosaccharide/Cyclomaltodextrin/Maltodextrin is linked to the complex of ycjV + malG + CFX0092_A2546 [ganP] + CFX0092_A2545 [cycB] (relation type not given).
L-Valine/L-Leucine/L-Isoleucine is linked to the complex of livF/braG + livG/CFX0092_A2486 [livG] + CFX0092_A1421 [livM]/CFX0092_A2482 [livM] + livH/CFX0092_A2483 [livH] + CFX0092_B0224 [livK] group (CFX0092_B0224 [livK], CFX0092_A1156 [livK], CFX0092_A1423 [livK], CFX0092_A2481 [livK]) (relation type not given).
Melibiose/Raffinose/Isomaltotriose is linked to ycjV (relation type not given).
Mannitol/D-Sorbitol is linked to ycjV (relation type not given).
Sucrose/Maltose/alpha,alpha-Trehalose is linked to the complex of algE/CFX0092_A2985 [aglE] + ycjV + aglG + aglF (relation type not given).
Oligopeptide is linked to CFX0092_A0768 [oppA] (relation type not given).
Cellobiose is linked to ycjV (relation type not given).
alpha-1,5-L-Arabinobiose/alpha-1,5-L-Arabinotriose/alpha-1,5-L-Arabinotetraose is linked to ycjV (relation type not given).
Chitobiose is linked to ycjV (relation type not given).
D-Glucose/D-Mannose is linked to ycjV (relation type not given).
Adenosine/Inosine/Uridine is linked to the complex of CFX0092_A3344 [bmpA]/CFX0092_A1307 [bmpA] + CFX0092_A3342 [nupC]/CFX0092_A1309 [nupC]/CFX0092_A1311 [nupC] + CFX0092_A3341 [nupA]/CFX0092_A1306 [nupA]/CFX0092_A1314 [nupA] + CFX0092_A1310 [nupB]/CFX0092_A3343 [nupB]/CFX0092_A1313 [nupB] (relation type not given).
Zinc cation/Manganese/Fe2+ is linked to the complex of troB + troD + CFX0092_B0342 [troC] + troA (relation type not given).
Cobalt ion is linked to the complex of CFX0092_B0122 [cbiQ] + CFX0092_B0121 [cbiM] + CFX0092_B0124 [cbiO] (relation type not given).
Nickel is linked to the complex of CFX0092_B0122 [cbiQ] + CFX0092_B0121 [cbiM] + CFX0092_B0124 [cbiO] (relation type not given).
Biotin is linked to the complex of CFX0092_A0376 [ecfT]/CFX0092_A2968 [ecfT] + CFX0092_A2967 [ecfA1] + CFX0092_A2966 [ecfA2] (relation type not given).

Genes
CFX0092_A2273: ABC-type tungstate transport system permease component-like protein [K05772]
CFX0092_A2272: putative anion ABC transporter permease protein HVO_1887 [K05773]
pstB (CFX0092_A2270): Phosphate import ATP-binding protein PstB 2 [K06857; EC 7.3.2.6]
CFX0092_A1175: Molybdenum ABC transporter, periplasmic molybdate-binding protein [K02020]
CFX0092_A1174: Molybdate ABC transporter, inner membrane subunit [K02018]
tbpA (CFX0092_A3423): TbpA [K02064]
CFX0092_A3424: putative ABC transporter permease protein [K02063]
potG (CFX0092_A3425): Putrescine transport ATP-binding protein PotG [K02062; EC 7.6.2.15]
CFX0092_A2083: Extracellular solute-binding protein [K11069]
potI (CFX0092_A2084): putrescine transporter subunit: membrane component of ABC superfamily [K11070]
CFX0092_A2085: Spermidine/putrescine transport system permease protein potB (modular protein) [K11071]
potA (CFX0092_A2086): Spermidine/putrescine import ATP-binding protein PotA [K11072; EC 7.6.2.11]
ycjV (CFX0092_A0128): putative sugar transporter subunit: ATP-binding component of ABC superfamily transporter [K10112; EC 7.5.2.-]
CFX0092_A2545: Putative ABC transporter substrate binding protein (modular protein) [K15770]
CFX0092_A2546: putative Maltose transport system permease protein MalF [K15771]
malG (CFX0092_A2547): putative maltose transporter subunit; membrane component of ABC superfamily [K15772]
CFX0092_A2985: Alpha-glucoside transport system substrate-binding protein [K10232]
algE (CFX0092_A0848): Alpha-glucosides-binding periplasmic protein AglE (modular protein) [K10232]
aglF (CFX0092_A0847): Alpha-glucoside transport system permease protein AglF [K10233]
aglG (CFX0092_A0846): Alpha-glucoside transport system permease protein AglG [K10234]
xylF (CFX0092_B0268): D-xylose transporter subunit; periplasmic-binding component of ABC superfamily [K10546]
xylH (CFX0092_B0270): Xylose transport system permease protein XylH [K10547]
xylG (CFX0092_B0269): fused D-xylose transporter subunits of ABC superfamily: ATP-binding components [K10548; EC 7.5.2.-]
CFX0092_A3344: Putative ABC-type transport system, periplasmic component/surface lipoprotein [K07335]
CFX0092_A1307: Putative ABC-type transport system, periplasmic component/surface lipoprotein [K07335]
CFX0092_A1310: putative ABC transporter permease protein [K23535]
CFX0092_A3343: putative ABC transporter permease protein [K23535]
CFX0092_A1313: putative carbohydrate uptake ABC transporter, permease protein [K23535]
CFX0092_A3342: putative ABC uptake transporter, permease protein [K23536]
CFX0092_A1309: ABC uptake transporter, permease protein [K23536]
CFX0092_A1311: putative ABC uptake transporter, permease protein [K23536]
CFX0092_A3341: Putative monosaccharide ABC transporter [K23537]
CFX0092_A1306: Putative monosaccharide import ATP-binding protein [K23537]
CFX0092_A1314: Putative monosaccharide import ATP-binding protein [K23537]
pstS (CFX0092_A0016): Phosphate ABC transporter phosphate-binding protein [K02040]
CFX0092_B0017: Phosphate binding protein [K02040]
pstC (CFX0092_A0017): Phosphate ABC transporter permease protein [K02037]
CFX0092_B0018: Phosphate transport system permease protein PstC [K02037]
pstA (CFX0092_A0018): Phosphate ABC transporter permease protein [K02038]
CFX0092_B0019: Phosphate ABC transporter, inner membrane subunit PstA [K02038]
pstB (CFX0092_A0019): phosphate transporter subunit; ATP-binding component of ABC superfamily [K02036; EC 7.3.2.1]
pstB (CFX0092_B0020): phosphate transporter subunit; ATP-binding component of ABC superfamily [K02036; EC 7.3.2.1]
CFX0092_A3033: Phosphonate ABC transporter phosphate-binding periplasmic component [K02044]
CFX0092_A2706: protein of unknown function [K02044]
CFX0092_A3031: membrane protein of unknown function [K02042]
phnC (CFX0092_A3032): phosphonate/organophosphate ester transporter subunit; ATP-binding component of ABC superfamily [K02041; EC 7.3.2.2]
aapJ (CFX0092_A2530): General L-amino acid-binding periplasmic protein AapJ [K09969]
CFX0092_A2529: putative amino acid ABC transporter permease protein [K09970]
CFX0092_A2528: putative Glutamate/glutamine/aspartate/asparagine transport system permease protein BztC [K09971]
aapP (CFX0092_A2527): amino-acid transporter subunit; ATP-binding component of ABC superfamily [K09972; EC 7.4.2.1]
CFX0092_B0224: Branched-chain amino acid ABC transporter substrate-binding protein [K01999]
CFX0092_A1156: exported protein of unknown function [K01999]
CFX0092_A1423: putative Branched-chain amino acid ABC transporter, periplasmic amino acid-binding protein [K01999]
CFX0092_A2481: putative ABC transporter substrate binding protein [K01999]
livH (CFX0092_A1422): leucine/isoleucine/valine transporter subunit; membrane component of ABC superfamily [K01997]
CFX0092_A2483: putative ABC transporter permease protein [K01997]
CFX0092_A1421: Leucine/isoleucine/valine transporter permease subunit [K01998]
CFX0092_A2482: putative ABC transporter permease protein [K01998]
livG (CFX0092_A1420): leucine/isoleucine/valine transporter subunit; ATP-binding component of ABC superfamily [K01995]
CFX0092_A2486: putative ABC transporter ATP-binding protein [K01995]
livF (CFX0092_A1419): leucine/isoleucine/valine transporter subunit; ATP-binding component of ABC superfamily [K01996]
braG (CFX0092_A2480): High-affinity branched-chain amino acid transport ATP-binding protein BraG [K01996]
CFX0092_A0768: protein of unknown function [K15580]
troA (CFX0092_B0344): Periplasmic zinc-binding protein TroA [K11707]
CFX0092_B0342: ABC-type transporter, integral membrane subunit [K11708]
troD (CFX0092_B0341): Zinc transport system membrane protein TroD [K11709]
troB (CFX0092_B0343): Zinc transport system ATP-binding protein TroB [K11710; EC 7.2.2.5]
CFX0092_B0121: Cobalamin (Vitamin B12) biosynthesis CbiM protein [K02007]
CFX0092_B0122: Cobalt ABC transporter, inner membrane subunit CbiQ [K02008]
CFX0092_B0124: putative ABC transporter ATP-binding protein SAV_3608 [K02006]
CFX0092_A0376: putative ABC transporter permease protein [K16785]
CFX0092_A2968: Cobalt transport protein [K16785]
CFX0092_A2967: putative enzyme [K16786; EC 7.-.-.-]
CFX0092_A2966: putative enzyme [K16787; EC 7.-.-.-]
CFX0092_A1047: putative ABC transporter permease protein [K09690]
CFX0092_A2291: ABC-2 type transporter [K09690]
CFX0092_A0910: ABC transporter related [K09691; EC 7.5.2.14]
CFX0092_A2293: putative polysaccharide ABC transporter ATP-binding protein [K09691; EC 7.5.2.14]
CFX0092_A2521: putative Na+ ABC transporter permease protein [K09696]
natA (CFX0092_A2520): ATP-binding transport protein NatA [K09697; EC 7.2.2.4]
CFX0092_A1571: Heme exporter protein CcmC (modular protein) [K02195]
CFX0092_A1570: putative Heme exporter protein B [K02194]
ccmA (CFX0092_A1569): Heme exporter protein CcmA [K02193; EC 7.6.2.5]
nosY (CFX0092_A0103): Nitrous oxide reductase maturation transmembrane protein NosY [K19341]
CFX0092_A0104: putative ABC transporter ATP-binding protein nosF [K19340]
msbA (CFX0092_A2715): Lipid A export ATP-binding/permease protein MsbA [K11085; EC 7.5.2.6]
yknU (CFX0092_A3615): Uncharacterized ABC transporter ATP-binding protein YknU [K18889]
yknV (CFX0092_A3616): Uncharacterized ABC transporter ATP-binding protein YknV [K18890]
CFX0092_A0122: putative ABC transporter [K18887]
CFX0092_A0121: putative ABC transporter [K18888]
